# Protein export - Dermacentor albipictus (winter tick)
KEGG pathway dalb03060
Organism: Dermacentor albipictus (winter tick) (Eukaryotes > Animals > other Arthropods > Chelicerates)
The steps and any description are KEGG's general ones. This genome's genes are matched to them by orthology.
Class: Genetic Information Processing > Folding, sorting and degradation

The protein export is the active transport of proteins from the cytoplasm to the exterior of the cell, or to the periplasmic compartment in Gram-negative bacteria. The sec dependent pathway is the general protein export system that transports newly synthesized proteins into or across the cell membrane. The translocation channel is formed from a conserved trimeric membrane protein complex, called the Sec61/SecY complex. The twin-arginine translocation (Tat) pathway is another protein transport system that transports folded proteins in bacteria, archaea, and chloroplasts. Many Tat systems comprise three functionally different membrane proteins, TatA, TatB, and TatC, but TatA and TatE seem to have overlapping functions, with TatA having by far the more important role.

Genes
  OXA1L (135906663): (RefSeq) mitochondrial inner membrane protein OXA1L [K03217]
  Srp54k (139047978): (RefSeq) signal recognition particle subunit SRP54 [K03106; EC 3.6.5.4]
  Sec61alpha (135916251): (RefSeq) protein transport protein Sec61 subunit alpha [K10956]
  Sec61beta (135906936): (RefSeq) protein transport protein Sec61 subunit beta [K09481]
  Trp1 (135914898): (RefSeq) translocation protein SEC62 [K12275]
  Sec63 (135921806): (RefSeq) translocation protein SEC63 homolog [K09540]
  Hsc70-3 (135920809): (RefSeq) endoplasmic reticulum chaperone BiP [K09490; EC 5.6.1.10]
  Srp9 (135921551): (RefSeq) signal recognition particle 9 kDa protein [K03109]
  Srp14 (135896638): (RefSeq) signal recognition particle 14 kDa protein [K03104]
  Srp72 (135900512): (RefSeq) signal recognition particle subunit SRP72 [K03108]
  Srp68 (135918297): (RefSeq) signal recognition particle subunit SRP68 [K03107]
  Srp19 (135917790): (RefSeq) signal recognition particle 19 kDa protein isoform X1 [K03105]
  SrpRalpha (135911417): (RefSeq) signal recognition particle receptor subunit alpha [K13431]
  SrpRbeta (139056186): (RefSeq) signal recognition particle receptor subunit beta [K12272]
  139049574: ATPase ASNA1 homolog [K01551; EC 7.3.2.7, 7.3.-.-]
  135912914: Golgi to ER traffic protein 4 homolog [K23387]
  135916339: ubiquitin-like protein 4A isoform X1 [K23388]
  135917304: small glutamine-rich tetratricopeptide repeat-containing protein beta-like isoform X1 [K16365]
  135906377: guided entry of tail-anchored proteins factor 1-like [K22384]
  135919901: transmembrane protein 208 [K27164]
  Spase12 (139056068): (RefSeq) signal peptidase complex subunit 1 [K12946; EC 3.4.-.-]
  Spase25 (135916561): (RefSeq) signal peptidase complex subunit 2 [K12947; EC 3.4.-.-]
  Spase22-23 (139057187): (RefSeq) signal peptidase complex subunit 3 [K12948; EC 3.4.-.-]
  twr (135909760): (RefSeq) signal peptidase complex catalytic subunit SEC11A [K13280; EC 3.4.21.89]
  135903859: mitochondrial inner membrane protease subunit 1 [K09647; EC 3.4.21.-]
  135899640: mitochondrial inner membrane protease subunit 2 isoform X1 [K09648; EC 3.4.21.-]
